Glycolysis / Gluconeogenesis in Flavobacterium fluvii DSM 19978
Subsystem of EMBL GEMs Flavobacterium fluvii DSM 19978, a genome-scale metabolic model of Flavobacterium fluvii DSM 19978. It holds 20 reactions and 21 genes.
The model file names no subsystems; reactions are grouped by the subsystem or pathway that their identifiers have in BiGG, VMH, KEGG or MetaCyc, so a group may be only a fragment of its pathway.

- D-Glycerate 2-phosphate <-> H2O + Phosphoenolpyruvate in the cytosol. Enolase (EC 4.2.1.11), encoded by WP_073370217.1.
- ADP + H+ + Phosphoenolpyruvate -> ATP + Pyruvate in the cytosol. Pyruvate kinase (EC 2.7.1.40), encoded by WP_073367463.1 or WP_073371504.1.
- CoA + Pyruvate + 2 Oxidized ferredoxin -> Acetyl-CoA + CO2 + H+ + 2 Reduced ferredoxin in the cytosol. Pyruvate-ferredoxin oxidoreductase (EC 1.2.7.1, 1.2.7.11), encoded by WP_073369495.1.
- D-Glucose 1-phosphate + H2O -> D-Glucose + Phosphate in the periplasm. Glucose-1-phosphatase (EC 3.1.3.10), encoded by WP_073371230.1.
- D-Glucose 6-phosphate + H2O -> D-Glucose + Phosphate in the cytosol. Glucose-6-phosphate phosphatase (EC 3.1.3.9), encoded by WP_073369974.1.
- D-Glucose 6-phosphate <-> D-Fructose 6-phosphate in the cytosol. Glucose-6-phosphate isomerase (EC 5.3.1.9), encoded by WP_073367474.1.
- ATP + D-Fructose 6-phosphate -> ADP + D-Fructose 1,6-bisphosphate + H+ in the cytosol. Phosphofructokinase (EC 2.7.1.11), encoded by WP_073367419.1 or WP_073370965.1.
- D-Fructose 1,6-bisphosphate <-> Dihydroxyacetone phosphate + Glyceraldehyde 3-phosphate in the cytosol. Fructose-bisphosphate aldolase (EC 4.1.2.13), encoded by WP_073368336.1.
- Dihydroxyacetone phosphate <-> Glyceraldehyde 3-phosphate in the cytosol. Triose-phosphate isomerase (EC 5.3.1.1), encoded by WP_073367672.1 or WP_073368846.1.
- Glyceraldehyde 3-phosphate + NAD+ + Phosphate <-> 3-Phospho-D-glyceroyl phosphate + H+ + NADH in the cytosol. Glyceraldehyde-3-phosphate dehydrogenase (EC 1.2.1.59), encoded by WP_073369001.1 or WP_073370964.1.
- 3-Phospho-D-glyceroyl phosphate + H+ + NADPH -> Glyceraldehyde 3-phosphate + NADP+ + Phosphate in the cytosol. Glyceraldehyde-3-phosphate dehydrogenase (NAD(P)+) (phosphorylating) (EC 1.2.1.59), encoded by WP_073369001.1.
- 3-Phospho-D-glycerate + ATP <-> 3-Phospho-D-glyceroyl phosphate + ADP in the cytosol. Phosphoglycerate kinase (EC 2.7.2.3), encoded by WP_073367672.1.
- D-Fructose 1,6-bisphosphate + H2O -> D-Fructose 6-phosphate + Phosphate in the cytosol. Fructose-bisphosphatase (EC 3.1.3.11), encoded by WP_073368169.1.
- D-Fructose 6-phosphate + Diphosphate -> D-Fructose 1,6-bisphosphate + H+ + Phosphate in the cytosol. Phosphofructokinase (ppi-dependent (EC 2.7.1.90), encoded by WP_073371945.1.
- D-Glycerate 2-phosphate <-> 3-Phospho-D-glycerate in the cytosol. Phosphoglycerate mutase (EC 5.4.2.12), encoded by WP_073368419.1 or WP_073371287.1.
- Glycogen -> Branching glycogen in the cytosol. 1,4-alpha-glucan branching enzyme (glycogen -> bglycogen) (EC 2.4.1.18), encoded by WP_073371228.1.
- Branching glycogen -> Glycogen in the cytosol. Glycogen debranching enzyme (bglycogen -> glycogen) (EC 2.4.1.18), no gene assigned.
- Glycogen + Phosphate -> D-Glucose 1-phosphate in the cytosol. Glycogen phosphorylase, encoded by WP_073371228.1.
- ATP + D-Glucose 1-phosphate + H+ -> ADPglucose + Diphosphate in the cytosol. Glucose-1-phosphate adenylyltransferase (EC 2.7.7.27), encoded by WP_073371230.1.
- ADPglucose -> ADP + Glycogen + H+ in the cytosol. Glycogen synthase (ADPGlc) (EC 2.4.1.21), encoded by WP_073370950.1 or WP_073371231.1.

Genes: WP_073370217.1, WP_073368336.1, WP_073368169.1, WP_073371230.1, WP_073369974.1, WP_073369001.1, WP_073370964.1, WP_073371228.1, WP_073370950.1, WP_073371231.1, WP_073367419.1, WP_073370965.1, WP_073371945.1, WP_073367474.1, WP_073367672.1, WP_073368419.1, WP_073371287.1, WP_073369495.1, WP_073367463.1, WP_073371504.1, WP_073368846.1